Fatty acid beta-oxidation in Sphingomonas koreensis

Class: Lipid metabolism. Proteins placed by automatic annotation (unreviewed entries).

Member: 3-hydroxyacyl-CoA dehydrogenase (EC 1.1.1.35). Genes: BRX40_10645 (A0A1L6JBD7), BRX40_00460 (A0A1L6JFZ1)
  a (3S)-3-hydroxyacyl-CoA + NAD(+) = a 3-oxoacyl-CoA + NADH + H(+) [RHEA:22432]
Other members. Genes: BRX40_03485 (A0A1L6J6M3), BRX40_00055 (A0A1L6JFL0)
